MapMan bin: Protein homeostasis > ubiquitin-proteasome system > membrane-associated protein degradation > lipid droplet-associated protein degradation (LDAD)
Species: Oryza sativa Kitaake
Database: MapMan bin assignment (PLAZA 5.0)
Identifier: 19.2.4.4
Parent bin: Protein homeostasis > ubiquitin-proteasome system > membrane-associated protein degradation
Child terms with annotated genes: Protein homeostasis > ubiquitin-proteasome system > membrane-associated protein degradation > lipid droplet-associated protein degradation (LDAD) > substrate-to-CDC48 bridging factor (PUX10) (1)

Protein homeostasis > ubiquitin-proteasome system > membrane-associated protein degradation > lipid droplet-associated protein degradation (LDAD) > substrate-to-CDC48 bridging factor (PUX10) (1):
OsKitaake10g161600
